Pathway: Tyrosine metabolism - Pantoea vagans C9-1
KEGG pathway pva00350
Organism: Pantoea vagans C9-1 (Prokaryotes > Bacteria > Enterobacteria > Pantoea)
Projected from a reference pathway through KEGG orthologs, so not all of it need apply to this organism.
Class: Metabolism > Amino acid metabolism

## Reactions
  L-Tyrosine <=> 3-(4-Hydroxyphenyl)pyruvate. L-Tyrosine + 2-Oxoglutarate <=> 3-(4-Hydroxyphenyl)pyruvate + L-Glutamate (R00734, EC 2.6.1.1, 2.6.1.57, 2.6.1.9). Catalysed by aspartate aminotransferase: aspC (Pvag_0754); histidinol-phosphate aminotransferase: hisC (Pvag_1953); aromatic-amino-acid transaminase: tyrB (Pvag_3525).
  3,4-Dihydroxyphenylacetate => Homovanillate. S-Adenosyl-L-methionine + 3,4-Dihydroxyphenylacetate <=> S-Adenosyl-L-homocysteine + Homovanillate (R03304, EC 2.1.1.6). Catalysed by catechol O-methyltransferase: mdmC (Pvag_pPag30410).
  Succinate semialdehyde => Succinate. Succinate semialdehyde + NAD+ + H2O <=> Succinate + NADH + H+ (R00713, EC 1.2.1.16). Catalysed by succinate-semialdehyde dehydrogenase / glutarate-semialdehyde dehydrogenase: Pvag_0796, gabd1 (Pvag_1891), gabd3 (Pvag_2813).
  Succinate semialdehyde => Succinate. Succinate semialdehyde + NADP+ + H2O <=> Succinate + NADPH + H+ (R00714, EC 1.2.1.16, 1.2.1.79). Catalysed by succinate-semialdehyde dehydrogenase / glutarate-semialdehyde dehydrogenase: Pvag_0796, gabd1, gabd3.
  Dopamine => 3-Methoxytyramine. S-Adenosyl-L-methionine + Dopamine <=> S-Adenosyl-L-homocysteine + 3-Methoxytyramine (R04301, EC 2.1.1.6). Catalysed by catechol O-methyltransferase: mdmC.
  3,4-Dihydroxymandelate <=> 3-Methoxy-4-hydroxymandelate. S-Adenosyl-L-methionine + 3,4-Dihydroxymandelate <=> S-Adenosyl-L-homocysteine + 3-Methoxy-4-hydroxymandelate (R04887, EC 2.1.1.6). Catalysed by catechol O-methyltransferase: mdmC.
  L-Noradrenaline => L-Normetanephrine. S-Adenosyl-L-methionine + L-Noradrenaline <=> S-Adenosyl-L-homocysteine + L-Normetanephrine (R02534, EC 2.1.1.6). Catalysed by catechol O-methyltransferase: mdmC.
  L-Adrenaline => L-Metanephrine. S-Adenosyl-L-methionine + L-Adrenaline <=> S-Adenosyl-L-homocysteine + L-Metanephrine (R02920, EC 2.1.1.6). Catalysed by catechol O-methyltransferase: mdmC.
  3,4-Dihydroxyphenylethyleneglycol <=> 3,4-Dihydroxymandelaldehyde. 3,4-Dihydroxyphenylethyleneglycol + NAD+ <=> 3,4-Dihydroxymandelaldehyde + NADH + H+ (R04880, EC 1.1.1.1). Catalysed by S-(hydroxymethyl)glutathione dehydrogenase / alcohol dehydrogenase: adhc1 (Pvag_2032); acetaldehyde dehydrogenase / alcohol dehydrogenase: adhE (Pvag_1532); alcohol dehydrogenase, propanol-preferring: adhP (Pvag_1623).
  3,4-Dihydroxyphenylethyleneglycol => 3-Methoxy-4-hydroxyphenylethyleneglycol. S-Adenosyl-L-methionine + 3,4-Dihydroxyphenylethyleneglycol <=> S-Adenosyl-L-homocysteine + 3-Methoxy-4-hydroxyphenylethyleneglycol (R04881, EC 2.1.1.6). Catalysed by catechol O-methyltransferase: mdmC.

## Compounds on the reference map, across all species
Pyruvate; Succinate; L-Tyrosine; Fumarate; Phenol; Acetoacetate; Succinate semialdehyde; 3,4-Dihydroxy-L-phenylalanine; Tyramine; Hydroquinone; Homogentisate; L-Noradrenaline; 2,5-Dihydroxybenzoate; 4-Hydroxyphenylacetate; L-Adrenaline; 4-Coumarate; Dopaquinone; 4-Maleylacetoacetate; 3,5-Diiodo-L-tyrosine; 4-Fumarylacetoacetate; 3,4-Dihydroxyphenylacetate; 3-(4-Hydroxyphenyl)pyruvate; Maleic acid; L-Dopachrome; Thyroxine; Rosmarinate; Maleylpyruvate; N-Methyltyramine; Triiodothyronine; 3-Fumarylpyruvate; 3-Iodo-L-tyrosine; 2-Oxohept-3-enedioate; 4-Chlorophenylacetate; Dopamine; 4-Hydroxyphenylacetaldehyde; (R)-3-(4-Hydroxyphenyl)lactate; 3,4-Dihydroxyphenylacetaldehyde; 3-(3,4-Dihydroxyphenyl)pyruvate; 5-Carboxy-2-oxohept-3-enedioate; 5,6-Dihydroxyindole-2-carboxylate; 5-Carboxymethyl-2-hydroxymuconate; 3-Amino-3-(4-hydroxyphenyl)propanoate; 2-Hydroxy-5-carboxymethylmuconate semialdehyde; 4-(L-Alanin-3-yl)-2-hydroxy-cis,cis-muconate 6-semialdehyde; 5-(L-Alanin-3-yl)-2-hydroxy-cis,cis-muconate 6-semialdehyde; 4-Hydroxyphenylacetyl-CoA; 2-Hydroxy-3-(4-hydroxyphenyl)propenoate; 3,4-Dihydroxyphenylethyleneglycol; 3,4-Dihydroxymandelaldehyde; 5,6-Dihydroxyindole; Indole-5,6-quinone; 3,4-Dihydroxymandelate; 3-Methoxy-4-hydroxyphenylacetaldehyde; Homovanillate; 3-Methoxy-4-hydroxyphenylglycolaldehyde; 3-Methoxy-4-hydroxymandelate; Gentisate aldehyde; 3-Methoxytyramine; L-Metanephrine; L-Normetanephrine; 3-Hydroxyphenylacetate; 3-Methoxy-4-hydroxyphenylethyleneglycol; 4-Hydroxyphenylacetylglutamic acid; p-Hydroxyphenylacetylglycine; 2-Hydroxyhepta-2,4-dienedioate; 2-Carboxy-2,3-dihydro-5,6-dihydroxyindole; 4-Hydroxyphenylethanol; Salidroside; Stizolobate; Stizolobinate; Hordenine; 2,4-Dihydroxyhept-2-enedioate; 3,4-Dihydroxyphenylpropanoate; Cysteinyldopa; Phaeomelanin; Eumelanin; 5,6-Indolequinone-2-carboxylic acid; (R)-3-(3,4-Dihydroxyphenyl)lactate; Atromentin

## Related pathways
  Citrate cycle (TCA cycle); Phenylalanine metabolism; Phenylalanine, tyrosine and tryptophan biosynthesis; Pyruvate metabolism; Butanoate metabolism
